MapMan bin: Protein translocation > nucleus > nucleocytoplasmic transport > nuclear pore complex (NPC) > outer ring > scaffold nucleoporin (NUP75/85)
Species: Eragrostis curvula
Database: MapMan bin assignment (PLAZA 5.0)
Identifier: 23.5.1.1.1.5
Parent bin: Protein translocation > nucleus > nucleocytoplasmic transport > nuclear pore complex (NPC) > outer ring

Genes assigned to this bin (1):
- EJB05_17006
